Carbohydrate-active enzymes of one genome, by CAZy family (locus or protein name [GenBank protein]).
Glycoside Hydrolases (GH) in 146 proteins; GlycosylTransferases (GT) in 92 proteins; Polysaccharide Lyases (PL) in 2 proteins; Carbohydrate Esterases (CE) in 6 proteins; Carbohydrate-Binding Modules (CBM) in 26 proteins

GH2 (13): NXV41_08225 [UVS22696.1]; NXV41_19975 [UVS20817.1]; NXV41_04490 [UVS22043.1]; NXV41_06840 [UVS22452.1]; NXV41_11845 [UVS19374.1]; NXV41_05175 [UVS22167.1]; NXV41_12210 [UVS19437.1]; NXV41_05405 [UVS22206.1]; NXV41_07250 [UVS22521.1]; NXV41_03950 [UVS21948.1]; NXV41_08205 [UVS22692.1]; NXV41_06850 [UVS22454.1]; NXV41_05195 [UVS22171.1]
GH2+CBM32 (2): NXV41_12920 [UVS19552.1]; NXV41_06835 [UVS22451.1]
GH3 (9): NXV41_19115 [UVS20661.1]; NXV41_05165 [UVS22165.1]; NXV41_07770 [UVS22613.1]; NXV41_19090 [UVS20656.1]; NXV41_02790 (BglX) [UVS21742.1]; NXV41_05460 (BglX) [UVS22217.1]; NXV41_07810 [UVS23246.1]; NXV41_06225 [UVS22348.1]; NXV41_08245 [UVS22700.1]
GH5 (1): NXV41_07805 [UVS22620.1]
GH13 (4): NXV41_20055 (PulA) [UVS20830.1]; NXV41_20235 [UVS20861.1]; NXV41_19795 [UVS20784.1]; NXV41_14885 [UVS19903.1]
GH16 (6): NXV41_11485 [UVS19309.1]; NXV41_07085 [UVS22490.1]; NXV41_20130 [UVS20841.1]; NXV41_02630 [UVS21712.1]; NXV41_02205 [UVS21639.1]; NXV41_02215 [UVS21641.1]
GH18 (2): NXV41_10035 [UVS23017.1]; NXV41_21630 [UVS21100.1]
GH20 (12): NXV41_05410 [UVS22207.1]; NXV41_22575 [UVS21267.1]; NXV41_19980 [UVS20818.1]; NXV41_12200 [UVS19435.1]; NXV41_02210 [UVS21640.1]; NXV41_08700 [UVS22780.1]; NXV41_12190 [UVS19433.1]; NXV41_14400 [UVS19816.1]; NXV41_12170 [UVS19430.1]; NXV41_07270 [UVS22525.1]; NXV41_20030 [UVS20825.1]; NXV41_19995 [UVS20820.1]
GH23 (2): NXV41_19735 [UVS20773.1]; NXV41_21405 [UVS21063.1]
GH23+CBM50 (1): NXV41_07395 [UVS22548.1]
GH24 (1): NXV41_06410 [UVS22382.1]
GH25 (1): NXV41_19250 [UVS20685.1]
GH26 (2): NXV41_07800 [UVS22619.1]; NXV41_07835 [UVS22625.1]
GH27 (2): NXV41_02900 [UVS21761.1]; NXV41_11055 [UVS23202.1]
GH29 (9): NXV41_19970 [UVS20816.1]; NXV41_07985 [UVS22651.1]; NXV41_03945 [UVS21947.1]; NXV41_07245 [UVS22520.1]; NXV41_22475 [UVS21249.1]; NXV41_08015 [UVS22657.1]; NXV41_12130 [UVS23267.1]; NXV41_20795 [UVS20960.1]; NXV41_20580 [UVS20925.1]
GH30 (1): NXV41_13995 [UVS19747.1]
GH31 (3): NXV41_10565 [UVS23115.1]; NXV41_18265 [UVS20511.1]; NXV41_09695 [UVS22956.1]
GH31+CBM32 (1): NXV41_09185 [UVS22864.1]
GH32 (1): NXV41_03550 [UVS21873.1]
GH33 (1): NXV41_00490 [UVS21356.1]
GH35 (4): NXV41_06800 [UVS22445.1]; NXV41_02395 [UVS21676.1]; NXV41_02225 [UVS21642.1]; NXV41_00920 [UVS21432.1]
GH35+CBM32 (2): NXV41_00260 [UVS21316.1]; NXV41_06790 [UVS22443.1]
GH36 (3): NXV41_04930 [UVS22121.1]; NXV41_06150 [UVS22334.1]; NXV41_07980 [UVS22650.1]
GH38 (1): NXV41_05205 [UVS22173.1]
GH43 (6): NXV41_05160 [UVS22164.1]; NXV41_05285 [UVS22189.1]; NXV41_05190 [UVS22170.1]; NXV41_05235 [UVS22179.1]; NXV41_22350 [UVS21227.1]; NXV41_09705 [UVS22957.1]
GH43+CBM6 (1): NXV41_05280 [UVS22188.1]
GH43+CBM91 (1): NXV41_06805 [UVS22446.1]
GH57 (1): NXV41_08545 [UVS22754.1]
GH63 (1): NXV41_12300 [UVS19454.1]
GH65 (1): NXV41_20315 [UVS20875.1]
GH73 (2): NXV41_18545 [UVS20558.1]; NXV41_17035 [UVS20289.1]
GH73+CBM50+CBM50 (1): NXV41_11095 [UVS19237.1]
GH76 (2): NXV41_05245 [UVS22181.1]; NXV41_05170 [UVS22166.1]
GH78 (1): NXV41_06680 [UVS22427.1]
GH84 (1): NXV41_00950 [UVS21435.1]
GH88 (1): NXV41_05420 [UVS22209.1]
GH92 (10): NXV41_20765 [UVS20955.1]; NXV41_00210 [UVS21307.1]; NXV41_07345 [UVS22538.1]; NXV41_07220 [UVS22515.1]; NXV41_07360 [UVS22541.1]; NXV41_12205 [UVS19436.1]; NXV41_06795 [UVS22444.1]; NXV41_07340 [UVS22537.1]; NXV41_12285 [UVS19452.1]; NXV41_05260 [UVS22184.1]
GH95 (2): NXV41_08220 [UVS22695.1]; NXV41_03200 [UVS21815.1]
GH97 (4): NXV41_21075 [UVS21003.1]; NXV41_09425 [UVS22910.1]; NXV41_00770 [UVS21405.1]; NXV41_10010 [UVS23013.1]
GH109 (2): NXV41_08310 [UVS22712.1]; NXV41_08215 [UVS22694.1]
GH110 (2): NXV41_03180 [UVS21811.1]; NXV41_08175 (GlaB) [UVS22686.1]
GH123 (1): NXV41_02025 [UVS21617.1]
GH125 (1): NXV41_05265 [UVS22185.1]
GH127 (2): NXV41_02875 [UVS21757.1]; NXV41_02820 [UVS21746.1]
GH130 (2): NXV41_10055 [UVS23021.1]; NXV41_07840 [UVS22626.1]
GH133 (1): NXV41_08535 [UVS22752.1]
GH142 (1): NXV41_21085 [UVS21005.1]
GH144 (2): NXV41_05455 [UVS22216.1]; NXV41_02775 [UVS21739.1]
GH154 (1): NXV41_05400 [UVS22205.1]
GH159 (1): NXV41_22115 [UVS21188.1]
GH171 (2): NXV41_05660 [UVS22248.1]; NXV41_05620 [UVS22241.1]
GH172 (2): NXV41_02385 [UVS21674.1]; NXV41_03535 [UVS21871.1]
GH181 (1): NXV41_19255 [UVS20686.1]
GH182 (1): NXV41_03330 [UVS21838.1]
GT2 (26): NXV41_13485 [UVS19654.1]; NXV41_16285 (fragment) [UVS20149.1]; NXV41_03425 [UVS21857.1]; NXV41_13500 [UVS19657.1]; NXV41_21810 [UVS21136.1]; NXV41_11295 [UVS19274.1]; NXV41_21825 [UVS21139.1]; NXV41_21805 [UVS21135.1]; NXV41_16255 [UVS23295.1]; NXV41_17925 [UVS20452.1]; NXV41_09395 [UVS22905.1]; NXV41_17945 [UVS20456.1]; NXV41_10805 [UVS23159.1]; NXV41_00045 [UVS21279.1]; NXV41_04650 [UVS22072.1]; NXV41_19390 [UVS20711.1]; NXV41_20890 [UVS20973.1]; NXV41_10825 [UVS23163.1]; NXV41_12695 [UVS19514.1]; NXV41_13495 [UVS19656.1]; NXV41_03805 [UVS21921.1]; NXV41_13460 [UVS19650.1]; NXV41_05890 [UVS23236.1]; NXV41_04645 [UVS22071.1]; NXV41_01040 [UVS21451.1]; NXV41_05640 [UVS22245.1]
GT3 (1): NXV41_17640 [UVS20403.1]
GT4 (35): NXV41_10830 [UVS23164.1]; NXV41_11305 [UVS19276.1]; NXV41_03845 (fragment) [UVS21929.1]; NXV41_00410 [UVS21341.1]; NXV41_00355 [UVS21330.1]; NXV41_13470 [UVS19651.1]; NXV41_03420 [UVS21856.1]; NXV41_16270 [UVS20146.1]; NXV41_03390 [UVS21850.1]; NXV41_17985 [UVS23305.1]; NXV41_09025 (fragment) [UVS22838.1]; NXV41_17955 [UVS20457.1]; NXV41_07650 [UVS22592.1]; NXV41_11300 [UVS19275.1]; NXV41_12710 [UVS19517.1]; NXV41_02960 [UVS21772.1]; NXV41_17980 [UVS20461.1]; NXV41_21820 [UVS21138.1]; NXV41_07645 [UVS22591.1]; NXV41_00395 [UVS21338.1]; NXV41_03400 [UVS21852.1]; NXV41_08540 [UVS22753.1]; NXV41_09020 (fragment) [UVS22837.1]; NXV41_17920 (fragment) [UVS20451.1]; NXV41_07680 (fragment) [UVS22598.1]; NXV41_09000 [UVS22833.1]; NXV41_16260 [UVS20144.1]; NXV41_01165 [UVS21473.1]; NXV41_17975 (fragment) [UVS20460.1]; NXV41_12730 [UVS19521.1]; NXV41_10835 [UVS23165.1]; NXV41_20760 [UVS20954.1]; NXV41_01105 [UVS21463.1]; NXV41_17970 [UVS20459.1]; NXV41_07685 (fragment) [UVS22599.1]
GT5 (1): NXV41_08555 (fragment) [UVS22755.1]
GT8 (2): NXV41_04635 [UVS22069.1]; NXV41_02965 [UVS21773.1]
GT10 (2): NXV41_00370 [UVS21333.1]; NXV41_01045 [UVS21452.1]
GT11 (1): NXV41_12670 (fragment) [UVS19509.1]
GT19 (1): NXV41_07420 (LpxB) [UVS22553.1]
GT26 (1): NXV41_17990 [UVS20462.1]
GT28 (1): NXV41_05025 (MurG) [UVS22138.1]
GT30 (1): NXV41_02005 [UVS21613.1]
GT32 (2): NXV41_12700 [UVS19515.1]; NXV41_17965 [UVS23304.1]
GT35 (1): NXV41_17635 [UVS20402.1]
GT51 (4): NXV41_10645 (PbpC) [UVS23131.1]; NXV41_06135 [UVS22331.1]; NXV41_12975 (MtgA) [UVS19563.1]; NXV41_14810 [UVS19890.1]
GT119 (2): NXV41_01400 (RodA) [UVS21514.1]; NXV41_05030 [UVS22139.1]
GT122 (2): NXV41_21815 [UVS21137.1]; NXV41_08995 [UVS22832.1]
GTnc (9): NXV41_08990 (fragment) [UVS22831.1]; NXV41_16280 [UVS20148.1]; NXV41_07625 [UVS22588.1]; NXV41_03395 [UVS21851.1]; NXV41_17935 (fragment) [UVS20454.1]; NXV41_11510 [UVS19313.1]; NXV41_01115 [UVS21464.1]; NXV41_03850 [UVS21930.1]; NXV41_00405 [UVS21340.1]
PL8 (1): NXV41_11490 [UVS19310.1]
PL33 (1): NXV41_05425 [UVS22210.1]
CE4 (1): NXV41_04160 [UVS21984.1]
CE9 (2): NXV41_17705 (NagA) [UVS20410.1]; NXV41_19335 (NagA) [UVS20701.1]
CE11 (1): NXV41_08095 [UVS22672.1]
CE20 (2): NXV41_21080 [UVS21004.1]; NXV41_12180 [UVS19432.1]
CBM6 (1): NXV41_07795 [UVS22618.1]
CBM20+CBM20+GH77 (1): NXV41_00020 [UVS21274.1]
CBM32 (3): NXV41_22420 [UVS21241.1]; NXV41_07240 [UVS22519.1]; NXV41_19265 [UVS20688.1]
CBM48+GH13 (1): NXV41_14880 [UVS19902.1]
CBM50 (2): NXV41_00600 [UVS21377.1]; NXV41_15770 [UVS20063.1]
CBM50+CBM50+CBM50 (1): NXV41_16465 [UVS20184.1]
CBM66+GH51 (1): NXV41_05340 [UVS22197.1]
CBM93+GH33 (2): NXV41_02170 [UVS21635.1]; NXV41_12165 [UVS19429.1]
CBMnc (5): NXV41_19530 [UVS23315.1]; NXV41_12795 [UVS19533.1]; NXV41_19535 [UVS20737.1]; NXV41_19270 [UVS20689.1]; NXV41_05810 [UVS22274.1]

This is Bacteroides fragilis BFG-506.